Pathway: Folate transport and metabolism - Candidatus Thiodictyon syntrophicum
KEGG pathway tsy04981
Organism: Candidatus Thiodictyon syntrophicum (Prokaryotes > Bacteria > other Gammaproteobacteria > Thiodictyon)
Genes are placed on KEGG's reference pathway by orthology. The organism may not use every step.
Only part of this genome's gene assignments is listed here.
Class: Organismal Systems > Digestive system

Genes:
- THSYN_03250: dihydrofolate reductase [K00287; EC 1.5.1.3]
- THSYN_04930: 5-methyltetrahydrofolate--homocysteine methyltransferase [K00548; EC 2.1.1.13]
- THSYN_08520: methionine synthase [K00548; EC 2.1.1.13]
- THSYN_27995: thymidylate synthase [K00560; EC 2.1.1.45]
- glyA (THSYN_16595): serine hydroxymethyltransferase [K00600; EC 2.1.2.1]
- THSYN_00970: 5-formyltetrahydrofolate cyclo-ligase [K01934; EC 6.3.3.2]
